Pathway: Ribosome biogenesis in eukaryotes - Yinghuangia sp. ASG 101
KEGG pathway yia03008
Organism: Yinghuangia sp. ASG 101 (Prokaryotes > Bacteria > Actinomycetota > Yinghuangia)
Projected from a reference pathway through KEGG orthologs, so not all of it need apply to this organism.
Class: Genetic Information Processing > Translation

Ribosomes are the cellular factories responsible for making proteins. In eukaryotes, ribosome biogenesis involves the production and correct assembly of four rRNAs and about 80 ribosomal proteins. It requires hundreds of factors not present in the mature particle. In the absence of these proteins, ribosome biogenesis is stalled and cell growth is terminated even under optimal growth conditions. The primary pre-rRNA transcript is assembled into the 90S pre-ribosome, which contains both 40S and 60S assembly factors. Within this complex, the pre-rRNA is cleaved. pre-60S ribosomes are subjected to several sequential processing steps in the nucleoplasm involving numerous assembly intermediates before it is exported to the cytoplasm and matured into the 60S ribosomal subunit. The pre-40S ribosome is matured to the small ribosomal subunit in the cytoplasm by cleavage.

Genes:
rnc (LO772_11360): ribonuclease III [K03685; EC 3.1.26.3]
orn (LO772_22755): oligoribonuclease [K13288; EC 3.1.-.-]
